MapMan bin: Vesicle trafficking > post-Golgi trafficking > vesicle tethering > RAB-GTPase membrane association > RAB-GTPase geranylgeranyltransferase (RGT) complex > subunit alpha
Species: Physcomitrium patens
Database: MapMan bin assignment (PLAZA 5.0)
Identifier: 22.3.4.4.1.1
Parent bin: Vesicle trafficking > post-Golgi trafficking > vesicle tethering > RAB-GTPase membrane association > RAB-GTPase geranylgeranyltransferase (RGT) complex

Genes assigned to this bin (1):
- LOC112289436 (geranylgeranyl transferase type-2 subunit alpha 1)
